Organism: Triticum turgidum
Source: MapMan bin assignment (PLAZA 5.0)

Genes assigned to this bin (2):
- TRITD2Av1G042290
- TRITD2Bv1G056570

MapMan bin: Cellular respiration > oxidative phosphorylation > NADH dehydrogenase complex > non-core modules > alpha subcomplex > component NDUFA6
Identifier: 2.4.1.4.1.5
Parent bin: Cellular respiration > oxidative phosphorylation > NADH dehydrogenase complex > non-core modules > alpha subcomplex
